Organism: Sorghum bicolor
Source: MapMan bin assignment (PLAZA 5.0)

Genes assigned to this bin (1):
- LOC8082887 (mediator of RNA polymerase II transcription subunit 18)

MapMan bin: RNA biosynthesis > RNA polymerase II-dependent transcription > transcription co-activation > MEDIATOR complex > head module > component MED18
Identifier: 15.3.4.4.1.5
Parent bin: RNA biosynthesis > RNA polymerase II-dependent transcription > transcription co-activation > MEDIATOR complex > head module
